UDP-alpha-D-xylose biosynthesis in Alkalitalea saponilacus

Class: Nucleotide-sugar biosynthesis. Proteins placed by automatic annotation (unreviewed entries).

Other members. Genes: SAMN03080601_02164 (A0A1T5H9U2)
